One subsystem of EMBL GEMs Arthrobacter agilis 4041, a genome-scale metabolic model of Arthrobacter agilis 4041: 4 reactions and 1 gene.
The model file names no subsystems; reactions are grouped by the subsystem or pathway that their identifiers have in BiGG, VMH, KEGG or MetaCyc, so a group may be only a fragment of its pathway.

1. Nicotinamide ribonucleotide phosphohydrolase, EC 3.1.3.5
   H2O + NMN => Phosphate + N Ribosylnicotinamide C11H15N2O5  (cytosol)
   Genes: WP_087073381.1

2. Purine nucleoside phosphorylase, EC 2.4.2.1
   Phosphate + N Ribosylnicotinamide C11H15N2O5 <=> H+ + Nicotinamide + Alpha-D-Ribose 1-phosphate  (cytosol)

3. Nicotinate D-ribonucleotide synthase (ATP), EC 2.7.1.173
   ATP + Nicotinate D-ribonucleoside => ADP + H+ + Nicotinate D-ribonucleotide  (cytosol)
   Genes: WP_087073381.1

4. 5'-nucleotidase, EC 3.1.3.5
   H2O + Nicotinate D-ribonucleotide => Phosphate + Nicotinate D-ribonucleoside  (cytosol)

Subsystem: NAD Metabolism